Organism: Marchantia polymorpha
Source: MapMan bin assignment (PLAZA 5.0)

Genes assigned to this bin (1):
- Mapoly0069s0029

MapMan bin: Protein homeostasis > proteolysis > serine-type peptidase activities > S8-class protease (subtilisin) families > protease (SBT6.2)
Identifier: 19.4.2.1.7
Parent bin: Protein homeostasis > proteolysis > serine-type peptidase activities > S8-class protease (subtilisin) families
